Pentose and glucuronate interconversion in Niallia alba

Class: Carbohydrate metabolism. Proteins placed by automatic annotation (unreviewed entries).

Member: mannonate dehydratase (EC 4.2.1.8). Genes: uxuA (HHU08_02895, A0A7Y0K5W3), uxuA (HHU08_17495, A0A7Y0KAD5), uxuA (HHU08_21590, A0A7Y0PPK3)
  D-mannonate = 2-dehydro-3-deoxy-D-gluconate + H2O [RHEA:20097]
Member: glucuronate isomerase (EC 5.3.1.12). Genes: uxaC (HHU08_23375, A0A7Y0KE40)
  aldehydo-D-galacturonate = keto-D-tagaturonate [RHEA:27702]
  D-glucuronate = D-fructuronate [RHEA:13049]
